RNA biosynthesis > RNA polymerase II-dependent transcription > transcription initiation > TFIIh basal transcription factor complex > core module > component TFB2
Digitaria exilis, MapMan bin assignment (PLAZA 5.0)

Identifier: 15.3.3.5.1.5
Parent bin: RNA biosynthesis > RNA polymerase II-dependent transcription > transcription initiation > TFIIh basal transcription factor complex > core module

Genes assigned to this bin (2):
- Dexi7A01G0023290
- Dexi7B01G0023930
